AGORA2 Paeniclostridium sordellii DA108: Reactions with no subsystem
Organism: Paeniclostridium sordellii DA108
1 reaction.

1. bio1
   0.0030965 10-Formyltetrahydrofolate + 0.0030965 2-Demethylmenaquinone 8 + 0.0030965 5-Methyltetrahydrofolate + 0.0030965 acyl carrier protein + 0.025011 Peptidoglycan polymer (n subunits) + 0.0030965 Adenosylcobalamin + 0.42793 L-alanine + 0.0030965 S-Adenosyl-L-methionine + 0.2467 L-arginine + 0.20083 L-asparagine + 0.20083 L-aspartate + 40.1102 ATP + 0.0030965 calcium(2+) + 0.0030965 Chloride + 0.010648 cardiolipin (tetraoctadecanoyl, n-C18:0) + 0.010648 cardiolipin (14-methyl-hexadecanoyl, anteiso-C17) + 0.010648 cardiolipin (15-methyl-hexadecanoyl, iso-C17) + 0.0030965 Coenzyme A + 0.0030965 Co2+ + 0.084104 CTP + 0.0030965 Cu2+ + 0.076147 L-cysteine + 0.02327 dATP + 0.0087788 dCTP + 0.0087788 dGTP + DNA replication + 0.02327 dTTP + 0.0030965 Flavin adenine dinucleotide oxidized + 0.0030965 Fe2+ + 0.0030965 Fe3+ + 0.21909 L-glutamine + 0.21909 L-glutamate + 0.50987 Glycine + 0.001806 glycerol teichoic acid (n=45), linked, unsubstituted + 0.001806 glycerol teichoic acid (n=45), linked, D-ala substituted + 0.001806 glycerol teichoic acid (n=45), linked, glucose substituted + 0.0030965 Reduced glutathione + 0.13541 GTP + 35.5403 Water + 0.079264 L-histidine + 0.2418 L-isoleucine + 0.0030965 potassium + 0.37539 L-leucine + 0.28544 L-lysine + 0.1278 L-methionine + 0.0030965 magnesium + 0.0030965 Mn2+ + 0.0030965 Menaquinone 8 + 0.0030965 Nicotinamide adenine dinucleotide + 0.0030965 Nicotinamide adenine dinucleotide phosphate + 0.010648 phosphatidylethanolamine (dioctadecanoyl, n-C18:0) + 0.010648 Phosphatidylethanolamine (14-methyl-hexadecanoyl, anteiso-C17) + 0.010648 Phosphatidylethanolamine (15-methyl-hexadecanoyl, iso-C17) + 0.010648 Phosphatidylglycerol (dioctadecanoyl, n-C18:0) + 0.010648 Phosphatidylglycerol (14-methyl-hexadecanoyl, anteiso-C17) + 0.010648 Phosphatidylglycerol (15-methyl-hexadecanoyl, iso-C17) + 0.15452 L-phenylalanine + 0.0030965 Protoheme + 0.18435 L-proline + Protein biosynthesis + 0.0030965 Putrescine + 0.0030965 Pyridoxal 5-phosphate + 0.0030965 Ubiquinone-8 + 0.0030965 Riboflavin + RNA transcription + 0.17946 L-serine + 0.0030965 Siroheme + 0.0030965 sulfate + 0.0030965 Spermidine + 0.001885 minor teichoic acid (acetylgalactosamine glucose phosphate, n=30) + 0.001806 teichuronic acid (GlcA + GalNac, 45 repeating unit) + 0.0030965 5,6,7,8-Tetrahydrofolate + 0.0030965 Thiamine diphosphate + 0.21107 L-threonine + 0.047202 L-tryptophan + 0.12068 L-tyrosine + 0.025011 Undecaprenyl diphosphate + 0.001806 UDP-D-glucuronate + 0.090832 UTP + 0.35223 L-valine + 0.0030965 Zinc → 0.025011 Peptidoglycan polymer (n-1 subunits) + 40 ADP + 0.0030965 apoprotein + Produced biomass + 0.0030965 Cobinamide + 0.0030965 5,6-Dimethylbenzimidazole + 40 proton + 39.9969 hydrogenphosphate + 0.48462 Diphosphate  (cytoplasm)